Purine nucleoside salvage in Bacteroides faecium

Class: Purine metabolism. Proteins placed by automatic annotation (unreviewed entries).

Other members. Genes: BacF7301_24310 (A0A6H0KXB7)
